A KEGG organism pathway
Organism: Acetoanaerobium noterae (Prokaryotes > Bacteria > Clostridia > Acetoanaerobium)
The steps and any description are KEGG's general ones. This genome's genes are matched to them by orthology.
Only part of this genome's gene assignments is listed here.

Genes
* rpoA (ANDSL2_21140): DNA-directed RNA polymerase subunit alpha [K03040; EC 2.7.7.6]
* rpoB (ANDSL2_21540): DNA-directed RNA polymerase subunit beta [K03043; EC 2.7.7.6]
* rpoC (ANDSL2_21530): DNA-directed RNA polymerase subunit beta' [K03046; EC 2.7.7.6]
* rpoZ (ANDSL2_18330): DNA-directed RNA polymerase subunit omega [K03060; EC 2.7.7.6]

The pathway described above: RNA polymerase - Acetoanaerobium noterae
KEGG pathway anot03020
Class: Genetic Information Processing > Transcription
